# Nucleotide metabolism > purines > ribonucleotide (RN) anabolism > phosphoribosyldiphosphate 5-amidotransferase

Organism: Ananas comosus
Source: MapMan bin assignment (PLAZA 5.0)

Genes assigned to this bin (1):
- LOC109710426 (amidophosphoribosyltransferase, chloroplastic-like)

Identifier: 6.1.1.1
Parent bin: Nucleotide metabolism > purines > ribonucleotide (RN) anabolism
